EMBL GEMs Enterobacter kobei: Glycine and Serine Metabolism
Organism: Enterobacter kobei
13 reactions and 17 genes.
The model file names no subsystems; reactions are grouped by the subsystem or pathway that their identifiers have in BiGG, VMH, KEGG or MetaCyc, so a group may be only a fragment of its pathway.

reaction | equation | compartment | EC | gene rule | PMID
DSERDHr: D-serine dehydrogenase | NADP+ + D-Serine <=> 2-Aminomalonate semialdehyde + H+ + NADPH | cytosol | - | WP_088221890.1 | -
LSERDHr: L-serine dehydrogenase | NADP+ + L-Serine <=> 2-Aminomalonate semialdehyde + H+ + NADPH | cytosol | 1.1.1.276 | WP_088219023.1 or WP_088221890.1 | -
GLYCK2: Glycerate kinase | ATP + (R)-Glycerate => D-Glycerate 2-phosphate + ADP + H+ | cytosol | 2.7.1.31 | WP_088221450.1 or WP_088221728.1 | -
PGCD: Phosphoglycerate dehydrogenase | 3-Phospho-D-glycerate + NAD+ => 3-Phosphohydroxypyruvate + H+ + NADH | cytosol | 1.1.1.95 | WP_088221350.1 | -
PSERT: Phosphoserine transaminase | 3-Phosphohydroxypyruvate + L-Glutamate => 2-Oxoglutarate + O-Phospho-L-serine | cytosol | 2.6.1.52 | WP_088219765.1 | -
PSP_L: Phosphoserine phosphatase (L-serine) | H2O + O-Phospho-L-serine => Phosphate + L-Serine | cytosol | 3.1.3.3 | WP_088220710.1 or WP_088220973.1 | -
GHMT2r: Glycine hydroxymethyltransferase, reversible | L-Serine + 5,6,7,8-Tetrahydrofolate <=> Glycine + H2O + 5,10-Methylenetetrahydrofolate | cytosol | 2.1.2.1 | WP_088219435.1 | -
GLYAT: Glycine C-acetyltransferase | Acetyl-CoA + Glycine <=> L-2-Amino-3-oxobutanoate + CoA | cytosol | 2.3.1.37 | WP_088221177.1 | -
SERD_L: L-serine deaminase | L-Serine => Ammonium + Pyruvate | cytosol | 4.3.1.19 | WP_088218741.1 or WP_088221438.1 or WP_088222389.1 or (WP_088218741.1 and WP_088221438.1) | -
PSP_Lpp: Phospho-L-serine phosphatase (periplasmic) | H2O + O-Phospho-L-serine => Phosphate + L-Serine | periplasm | 3.1.3.3 | WP_088220459.1 | -
SARCOX: Sarcosine oxidase | H2O + O2 + Sarcosine => Formaldehyde + Glycine + Hydrogen peroxide | cytosol | 1.5.3.1 | WP_088219674.1 | -
SERD_D: D-serine deaminase | D-Serine => Ammonium + Pyruvate | cytosol | 4.3.1.18 | WP_088221239.1 | -
THRD: L-threonine dehydrogenase | NAD+ + L-Threonine => L-2-Amino-3-oxobutanoate + H+ + NADH | cytosol | 1.1.1.103 | WP_088221176.1 | -

Genes: WP_088221890.1, WP_088219435.1, WP_088221177.1, WP_088221450.1, WP_088221728.1, WP_088219023.1, WP_088221350.1, WP_088219765.1, WP_088220710.1, WP_088220973.1, WP_088220459.1, WP_088219674.1, WP_088221239.1, WP_088218741.1, WP_088221438.1, WP_088222389.1, WP_088221176.1